Coenzyme A biosynthesis in Thioalkalivibrio paradoxus ARh 1

Class: Cofactor biosynthesis. Proteins placed by automatic annotation (unreviewed entries).

Sub-pathway: CoA from (R)-pantothenate
Step 1 of 5: pantothenate kinase (EC 2.7.1.33). Genes: coaX (THITH_06710, W0DM77)
  (R)-pantothenate + ATP = (R)-4'-phosphopantothenate + ADP + H(+) [RHEA:16373]
Step 3 of 5: phosphopantothenoylcysteine decarboxylase (EC 4.1.1.36); phosphopantothenate--cysteine ligase (CTP) (EC 6.3.2.5). Genes: coaBC (THITH_15675, W0DR59)
  N-[(R)-4-phosphopantothenoyl]-L-cysteine + H(+) = (R)-4'-phosphopantetheine + CO2 [RHEA:16793]
  (R)-4'-phosphopantothenate + L-cysteine + CTP = N-[(R)-4-phosphopantothenoyl]-L-cysteine + CMP + diphosphate + H(+) [RHEA:19397]
Step 4 of 5: pantetheine-phosphate adenylyltransferase (EC 2.7.7.3). Genes: coaD (THITH_17340, W0DMU6)
  (R)-4'-phosphopantetheine + ATP + H(+) = 3'-dephospho-CoA + diphosphate [RHEA:19801]
Step 5 of 5: dephospho-CoA kinase (EC 2.7.1.24). Genes: coaE (THITH_14400, W0DQK5)
  3'-dephospho-CoA + ATP = ADP + CoA + H(+) [RHEA:18245]
